AGORA2 Propionibacterium sp HGH0353: NAD metabolism
Organism: Propionibacterium sp HGH0353
17 reactions and 14 genes.
Reactions are grouped by the subsystem they have in other AGORA2 strains.

- L-aspartate + Water + O2 -> Hydrogen peroxide + Ammonium + Oxaloacetate in the cytoplasm. L-aspartate oxidase (EC 1.4.3.16), encoded by HMPREF1485_RS10340.
- L-aspartate + Fumarate -> proton + Iminoaspartate + Succinate in the cytoplasm. L-aspartate oxidase (EC 1.4.3.16), no gene assigned.
- Dihydroxyacetone phosphate + Iminoaspartate -> 2 Water + hydrogenphosphate + quinolinate(2-) in the cytoplasm. quinolinate synthase (EC 4.1.99.-), encoded by HMPREF1485_RS10345.
- 2 proton + 5-Phospho-alpha-D-ribose 1-diphosphate + quinolinate(2-) -> Carbon dioxide + Nicotinate D-ribonucleotide + Diphosphate in the cytoplasm. Nicotinate-Nucleotide Diphosphorylase (Carboxylating) (EC 2.4.2.19), encoded by HMPREF1485_RS10335.
- ATP + proton + Nicotinate D-ribonucleotide -> Deamino-NAD+ + Diphosphate in the cytoplasm. Nicotinate-Nucleotide Adenylyltransferase (EC 2.7.7.1, 2.7.7.18), encoded by HMPREF1485_RS09915.
- ATP + Deamino-NAD+ + Ammonium -> AMP + proton + Nicotinamide adenine dinucleotide + Diphosphate in the cytoplasm. NAD synthase (nh3) (EC 6.3.1.5, 6.3.5.1), encoded by HMPREF1485_RS04990.
- ATP + Deamino-NAD+ + L-glutamine + Water -> AMP + L-glutamate + proton + Nicotinamide adenine dinucleotide + Diphosphate in the cytoplasm. NAD Synthase (Glutamine-Hydrolysing) (EC 6.3.5.1), encoded by HMPREF1485_RS04990.
- 5,6-Dimethylbenzimidazole + Nicotinate D-ribonucleotide -> N1-(5-Phospho-alpha-D-ribosyl)-5,6-dimethylbenzimidazole + proton + Nicotinate in the cytoplasm. Nicotinate-nucleotide dimethylbenzimidazole phosphoribosyltransferase (EC 2.4.2.21), encoded by HMPREF1485_RS10355 or HMPREF1485_RS08000.
- proton + Nicotinate + 5-Phospho-alpha-D-ribose 1-diphosphate -> Nicotinate D-ribonucleotide + Diphosphate in the cytoplasm. NAPRTase (EC 2.4.2.11), encoded by HMPREF1485_RS01610.
- Water + Nicotinate D-ribonucleotide -> Nicotinate D-ribonucleoside + hydrogenphosphate in the cytoplasm. Nicotinate D-Ribonucleotide Phosphohydrolase (EC 3.1.3.-, 3.1.3.5), encoded by HMPREF1485_RS00590 or HMPREF1485_RS12910.
- proton + Nicotinate + alpha-D-Ribose 1-phosphate <-> Nicotinate D-ribonucleoside + hydrogenphosphate in the cytoplasm. nucleotide phosphatase (EC 2.4.2.1), encoded by HMPREF1485_RS01800.
- L-aspartate + O2 -> Hydrogen peroxide + proton + Iminoaspartate in the cytoplasm. L-aspartate oxidase (EC 1.4.3.16), encoded by HMPREF1485_RS10340.
- ATP + Nicotinamide adenine dinucleotide -> ADP + proton + Nicotinamide adenine dinucleotide phosphate in the cytoplasm. NAD Kinase (EC 2.7.1.23), encoded by HMPREF1485_RS12500.
- dTTP + Nicotinamide adenine dinucleotide -> dTDP + proton + Nicotinamide adenine dinucleotide phosphate in the cytoplasm. NAD kinase (dTTP) (EC 2.7.1.23), encoded by HMPREF1485_RS12500.
- hydrogenphosphate + N-Ribosylnicotinamide <-> proton + Nicotinamide + alpha-D-Ribose 1-phosphate in the cytoplasm. Purine-Nucleoside Phosphorylase (EC 2.4.2.-, 2.4.2.1), encoded by HMPREF1485_RS01800.
- Nicotinamide adenine dinucleotide + Nicotinamide adenine dinucleotide phosphate - reduced <-> Nicotinamide adenine dinucleotide - reduced + Nicotinamide adenine dinucleotide phosphate in the cytoplasm. NAD(P) transhydrogenase (B-specific) (EC 1.6.1.1), encoded by HMPREF1485_RS08955 or HMPREF1485_RS08960.
- 2 proton [extracellular] + Nicotinamide adenine dinucleotide - reduced [cytoplasm] + Nicotinamide adenine dinucleotide phosphate [cytoplasm] -> 2 proton [cytoplasm] + Nicotinamide adenine dinucleotide [cytoplasm] + Nicotinamide adenine dinucleotide phosphate - reduced [cytoplasm]. NAD(P) transhydrogenase (EC 1.6.1.1), encoded by HMPREF1485_RS08960 and HMPREF1485_RS08955.